A KEGG organism pathway
Organism: Anaerocellum diazotrophicum (Prokaryotes > Bacteria > other Bacillota > Caldicellulosiruptor)
Derived from the reference map by orthology, which does not show that the pathway is active here.
Only part of this genome's gene assignments is listed here.

[Reactions]
L-Formylkynurenine => L-Kynurenine. L-Formylkynurenine + H2O <=> Formate + L-Kynurenine (R01959, EC 3.5.1.9). Catalysed by arylformamidase: CaldiYA01_18750.
Formylanthranilate => Anthranilate. Formylanthranilate + H2O <=> Formate + Anthranilate (R00988, EC 3.5.1.9). Catalysed by arylformamidase: CaldiYA01_18750.
2-Oxoadipate => Glutaryl-CoA. 2-Oxoadipate + CoA + NAD+ <=> Glutaryl-CoA + CO2 + NADH + H+ (R01933, EC 1.2.1.-). Catalysed by dihydrolipoyl dehydrogenase: CaldiYA01_17470.
5-Hydroxy-N-formylkynurenine => 5-Hydroxykynurenine. 5-Hydroxy-N-formylkynurenine + H2O <=> 5-Hydroxykynurenine + Formate (R04911, EC 3.5.1.9). Catalysed by arylformamidase: CaldiYA01_18750.

This pathway is Tryptophan metabolism - Anaerocellum diazotrophicum.
KEGG pathway cdia00380
Class: Metabolism > Amino acid metabolism
